# adenosine signaling pathway

Organism: Ictidomys tridecemlineatus
Source: Rat Genome Database Pathway Ontology annotations
Evidence codes: ISO sequence orthology

Adenosine signaling is involved in the regulation of several physiological processes. It uses four receptors of the GPCR family that activate the Gaphas or Galphai types of G proteins to increase or decrease the levels of cAMP. The adenosine receptors are a class of purinergic or purinoreceptors.

Genes annotated directly: ISO from SMPDB (39):
- Adcy2 (adenylate cyclase 2)
- Adora2a (adenosine A2a receptor)
- Adora2b (adenosine A2b receptor)
- Akt1 (AKT serine/threonine kinase 1)
- Arhgef7 (Rho guanine nucleotide exchange factor 7)
- Atf2 (activating transcription factor 2)
- Bad (BCL2 associated agonist of cell death)
- Braf (B-Raf proto-oncogene, serine/threonine kinase)
- Cdc42 (cell division cycle 42)
- Chuk (component of inhibitor of nuclear factor kappa B kinase complex)
- Creb1 (cAMP responsive element binding protein 1)
- Elk1 (ETS transcription factor ELK1)
- Gnb1 (G protein subunit beta 1)
- Gng12 (G protein subunit gamma 12)
- Hras (HRas proto-oncogene, GTPase)
- Ikbkb (inhibitor of nuclear factor kappa B kinase subunit beta)
- Jun (Jun proto-oncogene, AP-1 transcription factor subunit)
- LOC101971027 (guanine nucleotide-binding protein G(s) subunit alpha)
- Map2k2 (mitogen-activated protein kinase kinase 2)
- Map2k6 (mitogen-activated protein kinase kinase 6)
- Map2k7 (mitogen-activated protein kinase kinase 7)
- Map3k1 (mitogen-activated protein kinase kinase kinase 1)
- Map3k4 (mitogen-activated protein kinase kinase kinase 4)
- Mapk1 (mitogen-activated protein kinase 1)
- Mapk11 (mitogen-activated protein kinase 11)
- Mapk8 (mitogen-activated protein kinase 8)
- Nfkb1 (nuclear factor kappa B subunit 1)
- Nfkb2 (nuclear factor kappa B subunit 2)
- Nfkbia (NFKB inhibitor alpha)
- Pak1 (p21 (RAC1) activated kinase 1)
- Pard6a (par-6 family cell polarity regulator alpha)
- Pdpk1 (3-phosphoinositide dependent protein kinase 1)
- Pik3ca (phosphatidylinositol-4,5-bisphosphate 3-kinase catalytic subunit alpha)
- Prkacb (protein kinase cAMP-activated catalytic subunit beta)
- Prkcz (protein kinase C zeta)
- Rap1a (RAP1A, member of RAS oncogene family)
- Rapgef2 (Rap guanine nucleotide exchange factor 2)
- Rapgef3 (Rap guanine nucleotide exchange factor 3)
- Rps6ka1 (ribosomal protein S6 kinase A1)

Identifier: PW:0000998
Parent terms: is a nucleoside and nucleotide mediated signaling pathway
